DNA replication in Fukomys damarensis

Class: Genetic information processing. Proteins placed by automatic annotation (unreviewed entries).

Member: ribonucleoside-diphosphate reductase (EC 1.17.4.1). Genes: H920_14591 (A0A091CZ30)
  a 2'-deoxyribonucleoside 5'-diphosphate + [thioredoxin]-disulfide + H2O = a ribonucleoside 5'-diphosphate + [thioredoxin]-dithiol [RHEA:23252]
